Tetrahydrofolylpolyglutamate biosynthesis in Onychostoma macrolepis

Class: Cofactor biosynthesis. Proteins placed by automatic annotation (unreviewed entries).

Member: tetrahydrofolate synthase (EC 6.3.2.17). Genes: G5714_020909 (A0A7J6BV64)
  (6S)-5,6,7,8-tetrahydrofolyl-(gamma-L-Glu)(n) + L-glutamate + ATP = (6S)-5,6,7,8-tetrahydrofolyl-(gamma-L-Glu)(n+1) + ADP + phosphate + H(+) [RHEA:10580]
